pyrimidine deoxyribonucleotides dephosphorylation

Organism: Zea mays M162W
Source: MaizeGDB_E2P2_M162W E2P2 pathway table (computationally predicted pathway/genome database)

Steps:
1. 5-hydroxy-CTP + H2O => 5-hydroxy-CMP + diphosphate + H+ (EC 3.6.1; RXN-14188)
   no enzyme is linked to this step in the database
2. dUTP + H2O => H+ + dUMP + diphosphate (EC 3.6.1.23, 3.6.1.9; DUTP-PYROP-RXN)
   enzyme: dUTP diphosphatase, encoded by Zm00033ab055080
3. dCTP + H2O => H+ + dCMP + diphosphate (EC 3.6.1.9, 3.6.1.12, 3.6.1.65; DCTP-PYROPHOSPHATASE-RXN)
   enzyme: nucleotide diphosphatase, encoded by Zm00033ab031110, Zm00033ab031130, Zm00033ab038920, Zm00033ab049410, Zm00033ab069230, Zm00033ab070250, Zm00033ab071620, Zm00033ab090510, Zm00033ab090540, Zm00033ab110690, Zm00033ab127040, Zm00033ab132530, Zm00033ab170240, Zm00033ab170250, Zm00033ab178720, Zm00033ab187870, Zm00033ab190780, Zm00033ab240610, Zm00033ab246710, Zm00033ab265450, Zm00033ab282530, Zm00033ab316330, Zm00033ab355930, Zm00033ab370780, Zm00033ab390920, Zm00033ab421800, Zm00033ab421810

Genes (28): Zm00033ab055080, Zm00033ab031110, Zm00033ab031130, Zm00033ab038920, Zm00033ab049410, Zm00033ab069230, Zm00033ab070250, Zm00033ab071620, Zm00033ab090510, Zm00033ab090540, Zm00033ab110690, Zm00033ab127040, Zm00033ab132530, Zm00033ab170240, Zm00033ab170250, Zm00033ab178720, Zm00033ab187870, Zm00033ab190780, Zm00033ab240610, Zm00033ab246710, Zm00033ab265450, Zm00033ab282530, Zm00033ab316330, Zm00033ab355930, Zm00033ab370780, Zm00033ab390920, Zm00033ab421800, Zm00033ab421810

Identifier: PWY-7206
Pathway class: Metabolic Clusters; Pyrimidine Deoxyribonucleoside Degradation
Evidence in the reference record: experimental
